Organism: Brassica oleracea
Source: MapMan bin assignment (PLAZA 5.0)

Genes assigned to this bin (1):
- BolC5t29391H

MapMan bin: Cell cycle organisation > DNA replication > elongation > DNA polymerase epsilon complex > catalytic component POL2/POLE1
Identifier: 13.2.3.3.1
Parent bin: Cell cycle organisation > DNA replication > elongation > DNA polymerase epsilon complex
